One subsystem of Gemmobacter-aquarius (paromita98/RECONSTRUCTION-OF-GENOME-SCALE-METABOLIC-MODEL), a genome-scale metabolic model of Paragemmobacter aquarius: 10 reactions and 6 genes.

- Pyruvate + NAD + CoA => CO2 + NADH + Acetyl-CoA in the cytosol. pyruvate:NAD+ 2-oxidoreductase (CoA-acetylating) (EC 1.8.1.4, 1.6.4.3), encoded by NZ_CP028918_1_1621547_1622947 or NZ_CP028918_1_2723705_2724928 or NZ_CP028918_1_2725475_2726848. KEGG R00209; MetaNetX MNXR102425.
- NAD + Glycine + Tetrahydrofolate => CO2 + NH3 + NADH + 5-10-Methylenetetrahydrofolate in the cytosol. glycine synthase (EC 1.4.4.2), encoded by NZ_CP028918_1_2831531_2834359 or NZ_CP028918_1_1621547_1622947 or NZ_CP028918_1_2725475_2726848 or NZ_CP028918_1_2829946_2831037. KEGG R01221; MetaNetX MNXR100330.
- NAD + Dihydrolipoamide <=> H+ + NADH + Lipoamide in the cytosol. Dihydrolipoamide:NAD+ oxidoreductase (EC 1.8.1.4, 1.6.4.3), encoded by NZ_CP028918_1_1621547_1622947 or NZ_CP028918_1_2725475_2726848. KEGG R01698; MetaNetX MNXR100066.
- H+ + NAD + CoA + 2-Oxoadipate => CO2 + NADH + Glutaryl-CoA in the cytosol. 2-oxoadipate dehydrogenase complex (EC 1.2.4.2), encoded by NZ_CP028918_1_2720680_2723595 or NZ_CP028918_1_1621547_1622947 or NZ_CP028918_1_2723705_2724928 or NZ_CP028918_1_2725475_2726848. KEGG R01933; MetaNetX MNXR94818.
- H2O + 5-10-Methenyltetrahydrofolate <=> H+ + 5-Formyltetrahydrofolate in the cytosol. S-Aminomethyldihydrolipoylprotein:(6S)-tetrahydrofolate aminomethyltransferase (ammonia-forming) (EC 2.1.2.10), encoded by NZ_CP028918_1_2829946_2831037. KEGG R02300; MetaNetX MNXR99614.
- NAD + 2-Oxoglutarate + CoA => CO2 + NADH + Succinyl-CoA in the cytosol. 2-Oxoglutarate dehydrogenase complex (EC 1.2.4.2), encoded by NZ_CP028918_1_2720680_2723595 or NZ_CP028918_1_1621547_1622947 or NZ_CP028918_1_2723705_2724928 or NZ_CP028918_1_2725475_2726848. KEGG R08549; MetaNetX MNXR95655.
- NAD + Dihydrolipoamide-E <=> H+ + NADH + Enzyme N6-(lipoyl)lysine in the cytosol. enzyme N6-(dihydrolipoyl)lysine:NAD+ oxidoreductase (EC 1.8.1.4, 1.6.4.3), encoded by NZ_CP028918_1_1621547_1622947 or NZ_CP028918_1_2725475_2726848.
- H+ + Glycine + Lipoylprotein <=> CO2 + S-Aminomethyldihydrolipoylprotein in the cytosol. glycine:lipoylprotein oxidoreductase (decarboxylating and acceptor-aminomethylating) (EC 1.4.4.2), encoded by NZ_CP028918_1_2831531_2834359. KEGG R03425; MetaNetX MNXR100067.
- Tetrahydrofolate + S-Aminomethyldihydrolipoylprotein => NH3 + 5-10-Methylenetetrahydrofolate + Dihydrolipolprotein in the cytosol. S-aminomethyldihydrolipoylprotein:(6S)-tetrahydrofolate aminomethyltransferase (ammonia-forming) (EC 2.1.2.10), encoded by NZ_CP028918_1_2829946_2831037. KEGG R04125; MetaNetX MNXR100068.
- NAD + Dihydrolipolprotein <=> H+ + NADH + Lipoylprotein in the cytosol. dihydrolipoylprotein:NAD+ oxidoreductase (EC 1.8.1.4, 1.6.4.3), encoded by NZ_CP028918_1_1621547_1622947 or NZ_CP028918_1_2725475_2726848. KEGG R03815; MetaNetX MNXR100069.

Genes: NZ_CP028918_1_1621547_1622947, NZ_CP028918_1_2723705_2724928, NZ_CP028918_1_2725475_2726848, NZ_CP028918_1_2831531_2834359, NZ_CP028918_1_2829946_2831037, NZ_CP028918_1_2720680_2723595

Subsystem: glycine biosynthesis II